Biotin biosynthesis in Hapsidospora chrysogenum ATCC 11550

Class: Cofactor biosynthesis. Proteins placed by automatic annotation (unreviewed entries).

Other members. Genes: ACRE_035420 (A0A086T8I4), ACRE_031890 (A0A086T9E4)
